Organism: Synechococcus lacustris str. Tous. Proteins placed by automatic annotation (unreviewed entries).

Sub-pathway: prephenate from chorismate
Step 1 of 1: chorismate mutase (EC 5.4.99.5). Genes: aroH (C7K08_06860, A0A2P7EER3)
  chorismate = prephenate [RHEA:13897]

Pathway: prephenate biosynthesis (metabolic intermediate biosynthesis) in Synechococcus lacustris str. Tous.
